Cobalamine/B12 biosynthesis in Candidatus Peribacter riflensis

Genome GCA_001430755.1 (Other_Bacteria); 1 of 24 orthologous groups present.

- PduO, Cob(II)alamin adenosyltransferase (COG2096; EC 2.5.1.17): PeribacterA2_0922 (ALM10283.1, 248 aa)
  (1) 2 cob(II)alamin + reduced [electron-transfer flavoprotein] + 2 ATP = 2 adenosylcob(III)alamin + 2 triphosphate + oxidized [electron-transfer flavoprotein] + 3 H(+). (2) 2 cob(II)yrinate a,c diamide + reduced [electron-transfer flavoprotein] + 2 ATP = 2 adenosylcob(III)yrinate a,c-diamide + 2 triphosphate + oxidized [electron-transfer flavoprotein] + 3 H(+)
Not found in this genome: CysG (COG0007), CobF (COG2243), CobJ (COG1010), CobM (COG2875), CobK (COG2099), CobL (COG2241), CobL (COG2242), CobH (COG2082), CobB (COG1797), CobN (COG1429), CobT2 (COG4547), BtuR (COG2109), CobQ (COG1492), CbiB (COG1270), CobY (COG2266), CobU (COG2087), CobS (COG0368), CbiK (COG4822), SirB (COG2138), CbiG (COG2073), CbiD (COG1903), CobT (COG2038), CbiZ (COG1865)
